Purine metabolism - Drosophila serrata
KEGG pathway dsr00230
Organism: Drosophila serrata (Eukaryotes > Animals > Insects > Diptera)
Derived from the reference map by orthology, which does not show that the pathway is active here.
Class: Metabolism > Nucleotide metabolism

[De novo purine biosynthesis, PRPP + glutamine => IMP (module M00048, complete in this genome)]
1) 5-Phospho-alpha-D-ribose 1-diphosphate + L-Glutamine => 5-Phosphoribosylamine. 5-Phosphoribosylamine + Diphosphate + L-Glutamate <=> L-Glutamine + 5-Phospho-alpha-D-ribose 1-diphosphate + H2O (R01072, EC 2.4.2.14). Catalysed by amidophosphoribosyltransferase: Prat2 (110178724), Prat (110184507).
2) 5-Phosphoribosylamine => 5'-Phosphoribosylglycinamide. ATP + 5-Phosphoribosylamine + Glycine <=> ADP + Orthophosphate + 5'-Phosphoribosylglycinamide (R04144, EC 6.3.4.13). Catalysed by phosphoribosylamine--glycine ligase / phosphoribosylglycinamide formyltransferase / phosphoribosylformylglycinamidine cyclo-ligase: Gart (110185553).
3) 5'-Phosphoribosylglycinamide => 5'-Phosphoribosyl-N-formylglycinamide. 10-Formyltetrahydrofolate + 5'-Phosphoribosylglycinamide <=> Tetrahydrofolate + 5'-Phosphoribosyl-N-formylglycinamide (R04325, EC 2.1.2.2). Catalysed by phosphoribosylamine--glycine ligase / phosphoribosylglycinamide formyltransferase / phosphoribosylformylglycinamidine cyclo-ligase: Gart.
4) 5'-Phosphoribosyl-N-formylglycinamide => 2-(Formamido)-N1-(5'-phosphoribosyl)acetamidine. ATP + 5'-Phosphoribosyl-N-formylglycinamide + L-Glutamine + H2O <=> ADP + Orthophosphate + 2-(Formamido)-N1-(5'-phosphoribosyl)acetamidine + L-Glutamate (R04463, EC 6.3.5.3). Catalysed by phosphoribosylformylglycinamidine synthase: Pfas (110186096).
5) 2-(Formamido)-N1-(5'-phosphoribosyl)acetamidine => Aminoimidazole ribotide. ATP + 2-(Formamido)-N1-(5'-phosphoribosyl)acetamidine <=> ADP + Orthophosphate + Aminoimidazole ribotide (R04208, EC 6.3.3.1). Catalysed by phosphoribosylamine--glycine ligase / phosphoribosylglycinamide formyltransferase / phosphoribosylformylglycinamidine cyclo-ligase: Gart.
6) Aminoimidazole ribotide => 5-Carboxyamino-1-(5-phospho-D-ribosyl)imidazole. Reaction R07404. No gene is listed for this step.
7) 5-Carboxyamino-1-(5-phospho-D-ribosyl)imidazole <=> 1-(5-Phospho-D-ribosyl)-5-amino-4-imidazolecarboxylate. Reaction R07405. No gene is listed for this step.
  Alternative to steps 6-7: Aminoimidazole ribotide <=> 1-(5-Phospho-D-ribosyl)-5-amino-4-imidazolecarboxylate. 1-(5-Phospho-D-ribosyl)-5-amino-4-imidazolecarboxylate <=> Aminoimidazole ribotide + CO2 (R04209, EC 4.1.1.21). Catalysed by phosphoribosylaminoimidazole carboxylase / phosphoribosylaminoimidazole-succinocarboxamide synthase: Paics (110180572).
8) 1-(5-Phospho-D-ribosyl)-5-amino-4-imidazolecarboxylate <=> 1-(5'-Phosphoribosyl)-5-amino-4-(N-succinocarboxamide)-imidazole. ATP + 1-(5-Phospho-D-ribosyl)-5-amino-4-imidazolecarboxylate + L-Aspartate <=> ADP + Orthophosphate + 1-(5'-Phosphoribosyl)-5-amino-4-(N-succinocarboxamide)-imidazole (R04591, EC 6.3.2.6). Catalysed by phosphoribosylaminoimidazole carboxylase / phosphoribosylaminoimidazole-succinocarboxamide synthase: Paics.
9) 1-(5'-Phosphoribosyl)-5-amino-4-(N-succinocarboxamide)-imidazole <=> 1-(5'-Phosphoribosyl)-5-amino-4-imidazolecarboxamide. 1-(5'-Phosphoribosyl)-5-amino-4-(N-succinocarboxamide)-imidazole <=> Fumarate + 1-(5'-Phosphoribosyl)-5-amino-4-imidazolecarboxamide (R04559, EC 4.3.2.2). Catalysed by adenylosuccinate lyase: Adsl (110191016).
10) 1-(5'-Phosphoribosyl)-5-amino-4-imidazolecarboxamide => 1-(5'-Phosphoribosyl)-5-formamido-4-imidazolecarboxamide. 10-Formyltetrahydrofolate + 1-(5'-Phosphoribosyl)-5-amino-4-imidazolecarboxamide <=> Tetrahydrofolate + 1-(5'-Phosphoribosyl)-5-formamido-4-imidazolecarboxamide (R04560, EC 2.1.2.3). Catalysed by phosphoribosylaminoimidazolecarboxamide formyltransferase / IMP cyclohydrolase: 110187706.
11) 1-(5'-Phosphoribosyl)-5-formamido-4-imidazolecarboxamide <=> IMP. IMP + H2O <=> 1-(5'-Phosphoribosyl)-5-formamido-4-imidazolecarboxamide (R01127, EC 3.5.4.10). Catalysed by phosphoribosylaminoimidazolecarboxamide formyltransferase / IMP cyclohydrolase: 110187706.

[Adenine ribonucleotide degradation, AMP => Urate (module M00958, complete in this genome)]
1) AMP => IMP. AMP + H2O <=> IMP + Ammonia (R00181, EC 3.5.4.6). Catalysed by AMP deaminase: AMPdeam (110179467).
2) IMP => Inosine. IMP + H2O <=> Inosine + Orthophosphate (R01126, EC 3.1.3.5). Catalysed by 5'-nucleotidase: Nt5b (110175978), 110189220; 5'-nucleotidase: NT5E-2 (110180019), veil (110180025), 110180034.
3) From the substrate of step 1: AMP => Adenosine. AMP + H2O <=> Adenosine + Orthophosphate (R00183, EC 3.1.3.5). Catalysed by 5'-nucleotidase: Nt5b, 110189220; 5'-nucleotidase: NT5E-2, veil, 110180034.
4) Adenosine => Inosine. Adenosine + H2O <=> Inosine + Ammonia (R01560, EC 3.5.4.4). Catalysed by adenosine deaminase CECR1: Adgf-A2 (110185180), Adgf-A (110185181), Adgf-C (110191285), Adgf-D (110191326).
5) Inosine <=> Hypoxanthine. Inosine + Orthophosphate <=> Hypoxanthine + alpha-D-Ribose 1-phosphate (R01863, EC 2.4.2.1). Catalysed by purine-nucleoside phosphorylase: 110176936, 110188824.
6) Hypoxanthine => Xanthine. Hypoxanthine + NAD+ + H2O <=> Xanthine + NADH + H+ (R01768, EC 1.17.1.4). Catalysed by xanthine dehydrogenase/oxidase: ry (110187649), AOX1 (110191806), 110191860, AOX3 (110191876), 110191877. Alternatively: Hypoxanthine + Oxygen + H2O <=> Xanthine + Hydrogen peroxide (R01769, EC 1.17.3.2). Catalysed by xanthine dehydrogenase/oxidase: ry, AOX1, 110191860, AOX3, 110191877.
7) Xanthine => Urate. Xanthine + NAD+ + H2O <=> Urate + NADH + H+ (R02103, EC 1.17.1.4). Catalysed by xanthine dehydrogenase/oxidase: ry, AOX1, 110191860, AOX3, 110191877. Alternatively: Xanthine + H2O + Oxygen <=> Urate + Hydrogen peroxide (R02107, EC 1.17.3.2). Catalysed by xanthine dehydrogenase/oxidase: ry, AOX1, 110191860, AOX3, 110191877.

[Adenine ribonucleotide biosynthesis, IMP => ADP,ATP (module M00049, complete in this genome)]
1) IMP => N6-(1,2-Dicarboxyethyl)-AMP. GTP + IMP + L-Aspartate <=> GDP + Orthophosphate + N6-(1,2-Dicarboxyethyl)-AMP (R01135, EC 6.3.4.4). Catalysed by adenylosuccinate synthase: Adss (110177223).
2) N6-(1,2-Dicarboxyethyl)-AMP => AMP. N6-(1,2-Dicarboxyethyl)-AMP <=> Fumarate + AMP (R01083, EC 4.3.2.2). Catalysed by adenylosuccinate lyase: Adsl.
3) AMP <=> ADP. ATP + AMP <=> 2 ADP (R00127, EC 2.7.4.3). Catalysed by adenylate kinase: 110181257, 110181263, Ak2 (110191659); adenylate kinase: Ak6 (110181919). Alternatively: Nucleoside triphosphate + AMP <=> NDP + ADP (R00333, EC 2.7.4.10). Catalysed by nucleoside-triphosphate--adenylate kinase: Ak3 (110187619).
4) ADP <=> ATP. ATP + NDP <=> ADP + Nucleoside triphosphate (R00331, EC 2.7.4.6). Catalysed by nucleoside-diphosphate kinase: nmdyn-D6 (110176069), awd (110186261), 110186370, nmdyn-D7 (110187932).

[Guanine ribonucleotide biosynthesis, IMP => GDP,GTP (module M00050, complete in this genome)]
1) IMP => Xanthosine 5'-phosphate. IMP + NAD+ + H2O <=> Xanthosine 5'-phosphate + NADH + H+ (R01130, EC 1.1.1.205). Catalysed by IMP dehydrogenase: ras (110180297).
2) Xanthosine 5'-phosphate => GMP. ATP + Xanthosine 5'-phosphate + Ammonia <=> AMP + Diphosphate + GMP (R01230, EC 6.3.5.2). Catalysed by GMP synthase (glutamine-hydrolysing): bur (110187429). Alternatively: ATP + Xanthosine 5'-phosphate + L-Glutamine + H2O <=> AMP + Diphosphate + GMP + L-Glutamate (R01231, EC 6.3.5.2). Catalysed by GMP synthase (glutamine-hydrolysing): bur.
3) GMP <=> GDP. ATP + GMP <=> ADP + GDP (R00332, EC 2.7.4.8). Catalysed by guanylate kinase: 110178594.
4) GDP <=> GTP. ATP + GDP <=> ADP + GTP (R00330, EC 2.7.4.6). Catalysed by nucleoside-diphosphate kinase: nmdyn-D6, awd, 110186370, nmdyn-D7.

[Guanine ribonucleotide degradation, GMP => Urate (module M00959, complete in this genome)]
1) GMP => Guanosine. GMP + H2O <=> Guanosine + Orthophosphate (R01227, EC 3.1.3.5). Catalysed by 5'-nucleotidase: Nt5b, 110189220; 5'-nucleotidase: NT5E-2, veil, 110180034.
2) Guanosine <=> Guanine. Guanosine + Orthophosphate <=> Guanine + alpha-D-Ribose 1-phosphate (R02147, EC 2.4.2.1). Catalysed by purine-nucleoside phosphorylase: 110176936, 110188824.
3) Guanine => Xanthine. Guanine + H2O <=> Xanthine + Ammonia (R01676, EC 3.5.4.3). Catalysed by guanine deaminase: DhpD (110188071).
4) Xanthine => Urate. Reaction R02103 (ry, AOX1, 110191860, AOX3, 110191877), as in step 7 of module M00958. Alternatively: Reaction R02107 (ry, AOX1, 110191860, AOX3, 110191877), as in step 7 of module M00958.

[Deoxyribonucleotide biosynthesis, ADP/GDP/CDP/UDP => dATP/dGTP/dCTP/dUTP (module M00053, complete in this genome)]
1) ADP => dADP. dADP + Thioredoxin disulfide + H2O <=> Thioredoxin + ADP (R02017, EC 1.17.4.1). Catalysed by ribonucleoside-diphosphate reductase subunit M1: RnrL (110183356); ribonucleoside-diphosphate reductase subunit M2: RnrS (110178526).
2) dADP <=> dATP. ATP + dADP <=> ADP + dATP (R01137, EC 2.7.4.6). Catalysed by nucleoside-diphosphate kinase: nmdyn-D6, awd, 110186370, nmdyn-D7.
3) New starting compound: GDP => dGDP. dGDP + Thioredoxin disulfide + H2O <=> GDP + Thioredoxin (R02019, EC 1.17.4.1). Catalysed by ribonucleoside-diphosphate reductase subunit M1: RnrL; ribonucleoside-diphosphate reductase subunit M2: RnrS.
4) dGDP <=> dGTP. ATP + dGDP <=> ADP + dGTP (R01857, EC 2.7.4.6). Catalysed by nucleoside-diphosphate kinase: nmdyn-D6, awd, 110186370, nmdyn-D7.
5) New starting compound: CDP => dCDP. dCDP + Thioredoxin disulfide + H2O <=> Thioredoxin + CDP (R02024, EC 1.17.4.1). Catalysed by ribonucleoside-diphosphate reductase subunit M1: RnrL; ribonucleoside-diphosphate reductase subunit M2: RnrS.
6) dCDP => dCTP. ATP + dCDP <=> ADP + dCTP (R02326, EC 2.7.4.6). Catalysed by nucleoside-diphosphate kinase: nmdyn-D6, awd, 110186370, nmdyn-D7.
7) New starting compound: UDP => dUDP. dUDP + Thioredoxin disulfide + H2O <=> Thioredoxin + UDP (R02018, EC 1.17.4.1). Catalysed by ribonucleoside-diphosphate reductase subunit M1: RnrL; ribonucleoside-diphosphate reductase subunit M2: RnrS.
8) dUDP => dUTP. ATP + dUDP <=> ADP + dUTP (R02331, EC 2.7.4.6). Catalysed by nucleoside-diphosphate kinase: nmdyn-D6, awd, 110186370, nmdyn-D7.

[Purine degradation, xanthine => urea (module M00546, partly present)]
1) Xanthine => Urate. Reaction R02103 (ry, AOX1, 110191860, AOX3, 110191877), as in step 7 of module M00958. Alternatively: Reaction R02107 (ry, AOX1, 110191860, AOX3, 110191877), as in step 7 of module M00958.
2) Urate => 5-Hydroxyisourate. Urate + Oxygen + H2O <=> 5-Hydroxyisourate + Hydrogen peroxide (R02106, EC 1.7.3.3). Catalysed by urate oxidase: Uro (110177005).
3) 5-Hydroxyisourate => 5-Hydroxy-2-oxo-4-ureido-2,5-dihydro-1H-imidazole-5-carboxylate. 5-Hydroxyisourate + H2O <=> 5-Hydroxy-2-oxo-4-ureido-2,5-dihydro-1H-imidazole-5-carboxylate (R06601, EC 3.5.2.17). Catalysed by 5-hydroxyisourate hydrolase: 110189682.
4) 5-Hydroxy-2-oxo-4-ureido-2,5-dihydro-1H-imidazole-5-carboxylate => (S)-Allantoin. Reaction R06604. No gene is listed for this step.
5) (S)-Allantoin <=> Allantoate. (S)-Allantoin + H2O <=> Allantoate (R02425, EC 3.5.2.5). Catalysed by allantoinase: 110176043.
6) Allantoate <=> Urea. Reaction R02422. No gene is listed for this step.

[Further reactions]
  D-Ribose 5-phosphate => 5-Phospho-alpha-D-ribose 1-diphosphate. ATP + D-Ribose 5-phosphate <=> AMP + 5-Phospho-alpha-D-ribose 1-diphosphate (R01049, EC 2.7.6.1). Catalysed by ribose-phosphate pyrophosphokinase: Prps (110190777).
  1-(5'-Phosphoribosyl)-5-amino-4-imidazolecarboxamide <=> 5-Amino-4-imidazolecarboxyamide. 1-(5'-Phosphoribosyl)-5-amino-4-imidazolecarboxamide + Diphosphate <=> 5-Amino-4-imidazolecarboxyamide + 5-Phospho-alpha-D-ribose 1-diphosphate (R04378, EC 2.4.2.7). Catalysed by adenine phosphoribosyltransferase: Aprt (110188907).
  Adenine <=> Deoxyadenosine. Deoxyadenosine + Orthophosphate <=> Adenine + 2-Deoxy-D-ribose 1-phosphate (R02557, EC 2.4.2.1). Catalysed by purine-nucleoside phosphorylase: 110176936, 110188824.
  Deoxyadenosine => dAMP. ATP + Deoxyadenosine <=> ADP + dAMP (R02089, EC 2.7.1.145). Catalysed by deoxynucleoside kinase: dnk (110186665).
  dAMP <=> dADP. ATP + dAMP <=> ADP + dADP (R01547, EC 2.7.4.3). Catalysed by adenylate kinase: 110181257, 110181263, Ak2; adenylate kinase: Ak6.
  dAMP <=> Deoxyadenosine. dAMP + H2O <=> Deoxyadenosine + Orthophosphate (R02088, EC 3.1.3.5). Catalysed by 5'-nucleotidase: Nt5b, 110189220; 5'-nucleotidase: NT5E-2, veil, 110180034.
  Deoxyadenosine => Deoxyinosine. Deoxyadenosine + H2O <=> Deoxyinosine + Ammonia (R02556, EC 3.5.4.4). Catalysed by adenosine deaminase CECR1: Adgf-A2, Adgf-A, Adgf-C, Adgf-D.
  Deoxyinosine <=> Hypoxanthine. Deoxyinosine + Orthophosphate <=> Hypoxanthine + 2-Deoxy-D-ribose 1-phosphate (R02748, EC 2.4.2.1). Catalysed by purine-nucleoside phosphorylase: 110176936, 110188824.
  Adenine => 8-Hydroxyadenine. Adenine + NAD+ + H2O <=> 8-Hydroxyadenine + NADH + H+ (R12987, EC 1.17.1.4). Catalysed by xanthine dehydrogenase/oxidase: ry, AOX1, 110191860, AOX3, 110191877.
  8-Hydroxyadenine => 2,8-Dihydroxyadenine. 8-Hydroxyadenine + NAD+ + H2O <=> 2,8-Dihydroxyadenine + NADH + H+ (R12988, EC 1.17.1.4). Catalysed by xanthine dehydrogenase/oxidase: ry, AOX1, 110191860, AOX3, 110191877.
  8-Hydroxyadenine => 2,8-Dihydroxyadenine. 8-Hydroxyadenine + H2O + Oxygen <=> 2,8-Dihydroxyadenine + Hydrogen peroxide (R12990, EC 1.17.3.2). Catalysed by xanthine dehydrogenase/oxidase: ry, AOX1, 110191860, AOX3, 110191877.
  Adenine => 8-Hydroxyadenine. Adenine + H2O + Oxygen <=> 8-Hydroxyadenine + Hydrogen peroxide (R12989, EC 1.17.3.2). Catalysed by xanthine dehydrogenase/oxidase: ry, AOX1, 110191860, AOX3, 110191877.
  AMP <=> Adenine. AMP + Diphosphate <=> Adenine + 5-Phospho-alpha-D-ribose 1-diphosphate (R00190, EC 2.4.2.7). Catalysed by adenine phosphoribosyltransferase: Aprt.
  Adenosine <=> AMP. ATP + Adenosine <=> ADP + AMP (R00185, EC 2.7.1.20). Catalysed by adenosine kinase: Adk1 (110176612), Adk2 (110177510), Adk3 (110189461).
  Adenosine <=> Adenine. Adenosine + Orthophosphate <=> Adenine + alpha-D-Ribose 1-phosphate (R01561, EC 2.4.2.1). Catalysed by purine-nucleoside phosphorylase: 110176936, 110188824.
  Xanthosine 5'-phosphate => Xanthosine. Xanthosine 5'-phosphate + H2O <=> Xanthosine + Orthophosphate (R02719, EC 3.1.3.5). Catalysed by 5'-nucleotidase: Nt5b, 110189220; 5'-nucleotidase: NT5E-2, veil, 110180034.
  Xanthosine <=> Xanthine. Xanthosine + Orthophosphate <=> Xanthine + alpha-D-Ribose 1-phosphate (R02297, EC 2.4.2.1). Catalysed by purine-nucleoside phosphorylase: 110176936, 110188824.
  P1,P4-Bis(5'-adenosyl)tetraphosphate => ATP. P1,P4-Bis(5'-adenosyl)tetraphosphate + H2O <=> ATP + AMP (R00184, EC 3.6.1.17). Catalysed by bis(5'-nucleosidyl)-tetraphosphatase: Datp (110183217).
  ATP => ADP. ATP + H2O <=> ADP + Orthophosphate (R00086, EC 3.6.1.15). Catalysed by nucleoside-triphosphatase: 110190232.
  ATP => 3',5'-Cyclic AMP. ATP <=> 3',5'-Cyclic AMP + Diphosphate (R00089, EC 4.6.1.1). Catalysed by adenylate cyclase: 110183936, ACXE (110183937), 110188816, 110189325, 110189367; adenylate cyclase 1: rut (110182103); adenylate cyclase 2: Ac76E (110189922); adenylate cyclase 3: Ac3 (110185021); adenylate cyclase 8: Ac78C (110189946); adenylate cyclase 9: Ac13E (110179465).
  3',5'-Cyclic AMP => AMP. 3',5'-Cyclic AMP + H2O <=> AMP (R00191, EC 3.1.4.17, 3.1.4.53). Catalysed by cAMP-specific phosphodiesterase 4: dnc (110184470); dual 3',5'-cyclic-AMP and -GMP phosphodiesterase 11: Pde11 (110178093); calcium/calmodulin-dependent 3',5'-cyclic nucleotide phosphodiesterase: 110183963; high affinity cAMP-specific and IBMX-insensitive 3',5'-cyclic phosphodiesterase 8: 110176900.
  GDP => GMP. GDP + H2O <=> GMP + Orthophosphate (R00328, EC 3.6.1.6). Catalysed by ectonucleoside triphosphate diphosphohydrolase 5/6: NTPase (110185987); soluble calcium-activated nucleotidase 1: 110186657.
  dGTP => dGMP. dGTP + H2O <=> dGMP + Diphosphate (R01855, EC 3.6.1.-). Catalysed by XTP/dITP diphosphohydrolase: 110182354.
  dGMP <=> Deoxyguanosine. dGMP + H2O <=> Deoxyguanosine + Orthophosphate (R01968, EC 3.1.3.5). Catalysed by 5'-nucleotidase: Nt5b, 110189220; 5'-nucleotidase: NT5E-2, veil, 110180034.
  Deoxyguanosine <=> dGMP. ATP + Deoxyguanosine <=> ADP + dGMP (R01967, EC 2.7.1.145). Catalysed by deoxynucleoside kinase: dnk.
  dGMP <=> dGDP. ATP + dGMP <=> ADP + dGDP (R02090, EC 2.7.4.8). Catalysed by guanylate kinase: 110178594.
  N6-Succino-2-amino-2'-deoxyadenylate => dZMP. N6-Succino-2-amino-2'-deoxyadenylate <=> dZMP + Fumarate (R12851, EC 4.3.2.2). Catalysed by adenylosuccinate lyase: Adsl.
  dZMP => dZDP. dZMP + ATP <=> dZDP + ADP (R12852, EC 2.7.4.8). Catalysed by guanylate kinase: 110178594.
  dZDP => dZTP. dZDP + ATP <=> dZTP + ADP (R12853, EC 2.7.4.6). Catalysed by nucleoside-diphosphate kinase: nmdyn-D6, awd, 110186370, nmdyn-D7.
  Deoxyguanosine <=> Guanine. Deoxyguanosine + Orthophosphate <=> Guanine + 2-Deoxy-D-ribose 1-phosphate (R01969, EC 2.4.2.1). Catalysed by purine-nucleoside phosphorylase: 110176936, 110188824.
  Guanosine 3'-diphosphate 5'-triphosphate <=> Guanosine 3',5'-bis(diphosphate). Guanosine 3'-diphosphate 5'-triphosphate + H2O <=> Guanosine 3',5'-bis(diphosphate) + Orthophosphate (R03409, EC 3.6.1.11). Catalysed by exopolyphosphatase: pn (110180172).
  Guanosine 3',5'-bis(diphosphate) <=> GDP. Guanosine 3',5'-bis(diphosphate) + H2O <=> GDP + Diphosphate (R00336, EC 3.1.7.2). Catalysed by guanosine-3',5'-bis(diphosphate) 3'-pyrophosphohydrolase: Mesh1 (110186946).
  GTP => 3',5'-Cyclic GMP. GTP <=> 3',5'-Cyclic GMP + Diphosphate (R00434, EC 4.6.1.1, 4.6.1.2). Catalysed by adenylate cyclase: 110183936, ACXE, 110188816, 110189325, 110189367; guanylate cyclase, other: 110177409, 110177411, Gyc32E (110183154), Gyc88E (110188024), 110189834; adenylate cyclase 1: rut; adenylate cyclase 2: Ac76E; adenylate cyclase 3: Ac3; adenylate cyclase 8: Ac78C; adenylate cyclase 9: Ac13E; guanylate cyclase soluble subunit alpha: Gycalpha99B (110186477); guanylate cyclase soluble subunit beta: Gycbeta100B (110186412); guanylate cyclase 2F: 110187965; atrial natriuretic peptide receptor 1: 110179234, 110191748.
  3',5'-Cyclic GMP => GMP. 3',5'-Cyclic GMP + H2O <=> GMP (R01234, EC 3.1.4.17, 3.1.4.35). Catalysed by dual 3',5'-cyclic-AMP and -GMP phosphodiesterase 11: Pde11; calcium/calmodulin-dependent 3',5'-cyclic nucleotide phosphodiesterase: 110183963; retinal rod rhodopsin-sensitive cGMP 3',5'-cyclic phosphodiesterase subunit delta: PrBP (110183890); high affinity cGMP-specific 3',5'-cyclic phosphodiesterase 9: Pde9 (110180571); cGMP-specific 3',5'-cyclic phosphodiesterase, invertebrate: Pde6 (110176487).
  GTP => P1,P4-Bis(5'-guanosyl) tetraphosphate. P1,P4-Bis(5'-guanosyl) tetraphosphate + H2O <=> GTP + GMP (R01232, EC 3.6.1.17). Catalysed by bis(5'-nucleosidyl)-tetraphosphatase: Datp.
  IDP <=> ITP. ATP + IDP <=> ADP + ITP (R00722, EC 2.7.4.6). Catalysed by nucleoside-diphosphate kinase: nmdyn-D6, awd, 110186370, nmdyn-D7.
  ITP => IMP. ITP + H2O <=> IMP + Diphosphate (R00720, EC 3.6.1.66). Catalysed by XTP/dITP diphosphohydrolase: 110182354.
  IDP => IMP. IDP + H2O <=> IMP + Orthophosphate (R00961, EC 3.6.1.6). Catalysed by ectonucleoside triphosphate diphosphohydrolase 5/6: NTPase; soluble calcium-activated nucleotidase 1: 110186657.
  ADP-ribose => D-Ribose 5-phosphate. ADP-ribose + H2O <=> AMP + D-Ribose 5-phosphate (R01054, EC 3.6.1.13). Catalysed by ADP-ribose diphosphatase: 110183596.
  alpha-D-Ribose 1-phosphate <=> D-Ribose 5-phosphate (R01057, EC 5.4.2.2, 5.4.2.7). Catalysed by phosphoglucomutase: Pgm2a (110188995), Pgm1 (110190813); phosphoglucomutase / phosphopentomutase: Pgm2b (110178483).
  P1,P4-Bis(5'-xanthosyl) tetraphosphate => XTP. P1,P4-Bis(5'-xanthosyl) tetraphosphate + H2O <=> XTP + Xanthosine 5'-phosphate (R02805, EC 3.6.1.17). Catalysed by bis(5'-nucleosidyl)-tetraphosphatase: Datp.
  XTP => Xanthosine 5'-phosphate. XTP + H2O <=> Xanthosine 5'-phosphate + Diphosphate (R02720, EC 3.6.1.66). Catalysed by XTP/dITP diphosphohydrolase: 110182354.
  dIDP <=> dITP. ATP + dIDP <=> ADP + dITP (R03530, EC 2.7.4.6). Catalysed by nucleoside-diphosphate kinase: nmdyn-D6, awd, 110186370, nmdyn-D7.
  dITP => 2'-Deoxyinosine 5'-phosphate. dITP + H2O <=> 2'-Deoxyinosine 5'-phosphate + Diphosphate (R03531, EC 3.6.1.66). Catalysed by XTP/dITP diphosphohydrolase: 110182354.
  Sulfate => Adenylyl sulfate. ATP + Sulfate <=> Diphosphate + Adenylyl sulfate (R00529, EC 2.7.7.4). Catalysed by 3'-phosphoadenosine 5'-phosphosulfate synthase: Papss (110178908).
  Adenylyl sulfate => 3'-Phosphoadenylyl sulfate. ATP + Adenylyl sulfate <=> ADP + 3'-Phosphoadenylyl sulfate (R00509, EC 2.7.1.25). Catalysed by 3'-phosphoadenosine 5'-phosphosulfate synthase: Papss.

[Modules complete in this genome]
  De novo purine biosynthesis, PRPP + glutamine => IMP (M00048)
  Adenine ribonucleotide biosynthesis, IMP => ADP,ATP (M00049)
  Guanine ribonucleotide biosynthesis, IMP => GDP,GTP (M00050)
  Deoxyribonucleotide biosynthesis, ADP/GDP/CDP/UDP => dATP/dGTP/dCTP/dUTP (M00053)
  PRPP biosynthesis, ribose-5P => PRPP (M00005)
  Guanine ribonucleotide degradation, GMP => Urate (M00959)
  Adenine ribonucleotide degradation, AMP => Urate (M00958)
